# nadolol pharmacodynamics pathway

Organism: Chlorocebus sabaeus
Source: Rat Genome Database Pathway Ontology annotations
Evidence codes: ISO sequence orthology

The pathway of nadolol-target interaction and of the biochemical or physiological responses to drug. The drug is non-selective blocker of adrenergic receptor beta. Genetic variations can cause differences in the response of the organism to the drug.

Genes annotated directly: ISO from SMPDB (59):
ATP1A4, ATP1A2, MYLK, DLG1, PRKACA, ADRB1, PRKAR1A, TNNC1, TPM2, SNTB2, KCNE1, KCNJ4, ATP1B1, KCNJ2, ATP1A1, CACNA1C, ATP1A3, TNNT2, ABCC8, KCNQ1, TNNC2, TNNI1, KCNH2, SLC8A1, ATP1B4,
CACNA2D2, CHRM2, KCNIP2, TNNT1, ITPR1, KCND3, CACNA1H, FXYD2, KCNJ8, CACNA1G, CALM1, KCNJ5, TPM1, TNNI2, KCNA5, TNNI3, TNNT3, PLN, SCN5A, AGTR1, CACNB1, KCNK1, SNTB1, KCNJ3, HCN4,
KCNJ11, ATP2A2, SNTA1, RYR2, ABCC9, ATP1B2, ATP1B3, KCNE2, PLCB1

Identifier: PW:0002261
Parent terms: is a nadolol drug pathway
